Pantothenate and CoA biosynthesis - Cellulomonas wangsupingiae
KEGG pathway cwn00770
Organism: Cellulomonas wangsupingiae (Prokaryotes > Bacteria > Actinomycetota > Cellulomonas)
The steps and any description are KEGG's general ones. This genome's genes are matched to them by orthology.
Class: Metabolism > Metabolism of cofactors and vitamins

Coenzyme A biosynthesis, pantothenate => CoA (module M00120, complete in this genome):
Step 1: Pantothenate => D-4'-Phosphopantothenate. ATP + Pantothenate <=> ADP + D-4'-Phosphopantothenate (R03018, EC 2.7.1.33). Catalysed by type I pantothenate kinase: coaA (NP075_13600).
Step 2: D-4'-Phosphopantothenate => (R)-4'-Phosphopantothenoyl-L-cysteine. CTP + D-4'-Phosphopantothenate + L-Cysteine <=> CMP + Diphosphate + (R)-4'-Phosphopantothenoyl-L-cysteine (R04231, EC 6.3.2.5). Catalysed by phosphopantothenoylcysteine decarboxylase / phosphopantothenate---cysteine ligase: coaBC (NP075_09670).
Step 3: (R)-4'-Phosphopantothenoyl-L-cysteine => Pantetheine 4'-phosphate. (R)-4'-Phosphopantothenoyl-L-cysteine <=> Pantetheine 4'-phosphate + CO2 (R03269, EC 4.1.1.36). Catalysed by phosphopantothenoylcysteine decarboxylase / phosphopantothenate---cysteine ligase: coaBC.
Step 4: Pantetheine 4'-phosphate <=> Dephospho-CoA. ATP + Pantetheine 4'-phosphate <=> Diphosphate + Dephospho-CoA (R03035, EC 2.7.7.3). Catalysed by pantetheine-phosphate adenylyltransferase: coaD (NP075_11990).
Step 5: Dephospho-CoA => CoA. ATP + Dephospho-CoA <=> ADP + CoA (R00130, EC 2.7.1.24). Catalysed by dephospho-CoA kinase: coaE (NP075_10250).

Pantothenate biosynthesis, valine/L-aspartate => pantothenate (module M00119, partly present):
Step 1: L-Valine <=> 3-Methyl-2-oxobutanoic acid. L-Valine + 2-Oxoglutarate <=> 3-Methyl-2-oxobutanoic acid + L-Glutamate (R01214, EC 2.6.1.42). Catalysed by branched-chain amino acid aminotransferase: NP075_05910, NP075_09300.
Step 2: 3-Methyl-2-oxobutanoic acid => 2-Dehydropantoate. 5,10-Methylenetetrahydrofolate + 3-Methyl-2-oxobutanoic acid + H2O <=> Tetrahydrofolate + 2-Dehydropantoate (R01226, EC 2.1.2.11). Catalysed by 3-methyl-2-oxobutanoate hydroxymethyltransferase: panB (NP075_11165).
Step 3: 2-Dehydropantoate <=> (R)-Pantoate. Reaction R02472. No gene is listed for this step.
Step 4: New starting compound: L-Aspartate => beta-Alanine. L-Aspartate <=> beta-Alanine + CO2 (R00489, EC 4.1.1.11). Catalysed by aspartate 1-decarboxylase: NP075_03230.
Step 5: (R)-Pantoate + beta-Alanine => Pantothenate. ATP + (R)-Pantoate + beta-Alanine <=> AMP + Diphosphate + Pantothenate (R02473, EC 6.3.2.1). Catalysed by pantoate--beta-alanine ligase: panC (NP075_03225).

Further reactions:
CoA + Apo-[acyl-carrier protein] => Acyl-carrier protein + Adenosine 3',5'-bisphosphate. CoA + Apo-[acyl-carrier protein] <=> Adenosine 3',5'-bisphosphate + Acyl-carrier protein (R01625, EC 2.7.8.7). Catalysed by holo-[acyl-carrier protein] synthase: NP075_13590.
Pyruvate => (S)-2-Acetolactate. (S)-2-Acetolactate + CO2 <=> 2 Pyruvate (R00226, EC 2.2.1.6). Catalysed by acetolactate synthase I/II/III large subunit: NP075_05885; acetolactate synthase I/III small subunit: ilvN (NP075_05890).
(S)-2-Acetolactate => (R)-2,3-Dihydroxy-3-methylbutanoate. (R)-2,3-Dihydroxy-3-methylbutanoate + NADP+ <=> (S)-2-Acetolactate + NADPH + H+ (R04439, EC 1.1.1.86). Catalysed by ketol-acid reductoisomerase: ilvC (NP075_05895).
(R)-2,3-Dihydroxy-3-methylbutanoate => 3-Methyl-2-oxobutanoic acid. (R)-2,3-Dihydroxy-3-methylbutanoate <=> 3-Methyl-2-oxobutanoic acid + H2O (R04441, EC 4.2.1.9). Catalysed by dihydroxy-acid dehydratase: ilvD (NP075_05795), ilvD (NP075_05805).
5,6-Dihydrouracil => 3-Ureidopropionate. 5,6-Dihydrouracil + H2O <=> 3-Ureidopropionate (R02269, EC 3.5.2.2). Catalysed by dihydropyrimidinase: hydA (NP075_07300).
3-Ureidopropionate => beta-Alanine. 3-Ureidopropionate + H2O <=> beta-Alanine + CO2 + Ammonia (R00905, EC 3.5.1.6). Catalysed by beta-ureidopropionase: NP075_07295.
Pantetheine => Pantetheine 4'-phosphate. ATP + Pantetheine <=> ADP + Pantetheine 4'-phosphate (R02971, EC 2.7.1.33). Catalysed by type I pantothenate kinase: coaA.
N-((R)-Pantothenoyl)-L-cysteine => (R)-4'-Phosphopantothenoyl-L-cysteine. ATP + N-((R)-Pantothenoyl)-L-cysteine <=> ADP + (R)-4'-Phosphopantothenoyl-L-cysteine (R04391, EC 2.7.1.33). Catalysed by type I pantothenate kinase: coaA.

Modules complete in this genome:
Valine/isoleucine biosynthesis, pyruvate => valine / 2-oxobutanoate => isoleucine (M00019)
Coenzyme A biosynthesis, pantothenate => CoA (M00120)
